MapMan bin: Solute transport > carrier-mediated transport > APC superfamily > AAAP family > auxin transporter (AUX/LAX)
Species: Physcomitrium patens
Database: MapMan bin assignment (MapMan store resource 542)
Identifier: 24.2.3.4.5
Parent bin: Solute transport > carrier-mediated transport > APC superfamily > AAAP family

Genes assigned to this bin (8):
- pp3c9_3590v3.1
- pp3c6_27190v3.1
- pp3c22_23050v3.1
- pp3c12_5490v3.1
- pp3c19_12670v3.1
- pp3c3_9870v3.1
- pp3c15_640v3.1
- pp3c9_620v3.1
